L-leucine biosynthesis in Kaistella carnis

Class: Amino-acid biosynthesis. Proteins placed by automatic annotation (unreviewed entries).

Sub-pathway: L-leucine from 3-methyl-2-oxobutanoate
Step 4 of 4: branched-chain-amino-acid transaminase (EC 2.6.1.42). Genes: EIB73_02535 (A0A3G8XFF7), ilvE (EIB73_09925, A0A3G8XJ96)
  L-valine + 2-oxoglutarate = 3-methyl-2-oxobutanoate + L-glutamate [RHEA:24813]
  L-leucine + 2-oxoglutarate = 4-methyl-2-oxopentanoate + L-glutamate [RHEA:18321]
  L-isoleucine + 2-oxoglutarate = (S)-3-methyl-2-oxopentanoate + L-glutamate [RHEA:24801]
